Organism: Triticum dicoccoides
Source: MapMan bin assignment (PLAZA 5.0)

Oxidoreductase (2):
TRIDC4AG039310 TRIDC4BG009920

Isomerase (2):
LOC119309911, TRIDC5AG037130

Isomerase (4):
LOC119317213, TRIDC2AG044140, LOC119322889, TRIDC2BG046870

Isomerase (6):
TRIDC7AG014550, LOC119286459, TRIDC7BG003620, TRIDC2AG044510, TRIDC6BG000700, TRIDC4BG015770

Isomerase (6):
- LOC119285376 (protein disulfide isomerase-like 5-1)
- LOC119309911 (protein disulfide isomerase-like 2-3)
- LOC119326799 (protein disulfide isomerase-like 2-1)
- LOC119367373 (protein disulfide isomerase-like 2-1)
- TRIDC4BG035440
- TRIDC5AG037130

Isomerase (2):
LOC119326799, LOC119367373

MapMan bin: Protein modification > cysteine disulfide formation > endoplasmic reticulum
Identifier: 18.12.1
Parent bin: Protein modification > cysteine disulfide formation
Child terms with annotated genes: Protein modification > cysteine disulfide formation > endoplasmic reticulum > thiol-disulfide oxidoreductase (ERO) (2); Protein modification > cysteine disulfide formation > endoplasmic reticulum > protein disulfide isomerase (PDI-M) (2); Protein modification > cysteine disulfide formation > endoplasmic reticulum > protein disulfide isomerase (PDI-B) (4); Protein modification > cysteine disulfide formation > endoplasmic reticulum > protein disulfide isomerase (PDI-L) (6); Protein modification > cysteine disulfide formation > endoplasmic reticulum > protein disulfide isomerase (PDI-A) (6); Protein modification > cysteine disulfide formation > endoplasmic reticulum > protein disulfide isomerase (PDI-S) (2)
